Cell surface interactions at the vascular wall

Organism: Danio rerio
Source: Reactome R-DRE-202733; GO: leukocyte migration (GO:0050900)

Inferred computationally, by protein orthology, from the curated human pathway; names of forms and residue numbers follow that pathway's proteins.

Part of: Hemostasis
Sub-pathways:
- Tie2 Signaling
- Basigin interactions
- PECAM1 interactions

PMID: 17525755, 14615387, 10798271, 16115029, 8578462, 11282294

Steps, following the curated links (steps without a link are placed after those that make their inputs):

Reaction 1: JAM2 binds JAM3
Inputs: jam3b + jam2a
Outputs: JAM2:JAM3
Compartment: plasma membrane
Where:
  JAM2:JAM3 = complex of jam3b, jam2a
PMID: 17525755, 16297198
Leads to: step 2

Reaction 2: Integrin alpha4beta1 binds JAM2:JAM3
Inputs: ITGA4:ITGB1 + JAM2:JAM3
Outputs: integrin alpha4beta1:JAM2:JAM3
Compartment: plasma membrane
Inhibited by: ITGA4:ITGB1:natalizumab
Where:
  ITGA4:ITGB1 = complex of ITGA4, itgb1a
  integrin alpha4beta1:JAM2:JAM3 = complex of ITGA4:ITGB1, JAM2:JAM3
  ITGA4:ITGB1:natalizumab = complex of AN100226 (6591), ITGA4:ITGB1
PMID: 12070135, 17525755

Reaction 3: Heterodimerization of CEACAMs
Inputs: 2 Neutrophil CEACAMs affecting integrin binding to fibronectin
Outputs: CEACAM heterodimer
Compartment: plasma membrane
Where:
  Neutrophil CEACAMs affecting integrin binding to fibronectin = any of CEACAM1, Homologues of GPI-CEACAM6, Homologues of CEACAM8
  Homologues of GPI-CEACAM6 = any of sc:d0175 (zgc:198329) {glycine amide at 320}, ceacam1(35-320) {glycine amide at 320}, si:ch211-264f5.6(35-320) {glycine amide at 320}
  Homologues of CEACAM8 = any of sc:d0175 (zgc:198329), ceacam1(35-320), si:ch211-264f5.6(35-320)
  CEACAM heterodimer = complex of 2 Neutrophil CEACAMs affecting integrin binding to fibronectin
PMID: 17167768

Reaction 4: Integrin alpha5beta1 binds FN1 dimer
Inputs: Mn2+ [extracellular region] + Integrin alpha5beta1 [plasma membrane] + FN1 dimer [extracellular region]
Outputs: Integrin alpha5beta1:FN1 dimer [plasma membrane]
Activated by: CEACAM heterodimer [plasma membrane]
Where:
  Integrin alpha5beta1 = complex of ITGA5(42-894), itgb1a
  FN1 dimer = complex of 2 fn1a
  Integrin alpha5beta1:FN1 dimer = complex of Mn2+, Integrin alpha5beta1, FN1 dimer
PMID: 20690820, 10801899, 7626807, 15721307, 8565074, 9159220, 8314844, 19285555, 1677003, 7587632, 2380248, 1532572, 17167768, 16258728, 12415008
Follows, from another pathway: FN1 dimerizes (in Fibronectin matrix formation)
Leads on, in another pathway, to: FN1 aggregation (in Fibronectin matrix formation)

Reaction 5: JAM3 dimerises
Inputs: 2 jam3b
Outputs: JAM3 dimer
Compartment: plasma membrane
Where:
  JAM3 dimer = complex of 2 jam3b
PMID: 17525755, 17099249

Reaction 6: CD74 binds MIF
Inputs: MIF trimer [extracellular region] + CD74 trimer [plasma membrane]
Outputs: MIF trimer:CD74 trimer [plasma membrane]
Where:
  MIF trimer = complex of 3 MIF
  CD74 trimer = complex of 3 cd74a(1-296)
  MIF trimer:CD74 trimer = complex of MIF trimer, CD74 trimer
PMID: 13947220, 11089976, 22014447, 12796500, 19326434, 15576336, 12782713, 11032394, 9034724, 17435771, 16484589, 22959722, 12525254, 22110378

Reaction 7: E-selectin binds E-selectin ligand
Inputs: selp(22-610) + 2 SELE ligands
Outputs: 2xSELE ligands:SELE
Compartment: plasma membrane
Where:
  SELE ligands = any of cd44a, SELPLG
  2xSELE ligands:SELE = complex of selp(22-610), 2 SELE ligands
PMID: 7509040, 21659548, 11402070, 12763924, 7538120, 8786319

Reaction 8: TNFRSF10D binds TNFRSF10A or TNFRSF10B
Inputs: hdr(24-468) + 2 hdr(56-386)
Outputs: DR4,5:DcR2
Compartment: plasma membrane
Where:
  DR4,5:DcR2 = any of TNFRSF10A:TNFRSF10D, TNFRSF10B:TNFRSF10D
  TNFRSF10A:TNFRSF10D = complex of hdr(24-468), hdr(56-386)
  TNFRSF10B:TNFRSF10D = complex of hdr(56-440), hdr(56-386)
PMID: 24764293, 9242610

Reaction 9: CD84 homodimerises
Inputs: 2 si:ch211-132g1.4(22-345)
Outputs: CD84 dimer
Compartment: plasma membrane
Where:
  CD84 dimer = complex of 2 si:ch211-132g1.4(22-345)
PMID: 11564780, 17563375

Reaction 10: Integrin alphaXbeta2 binds JAM3
Inputs: ITGAX:ITGB2 + jam3b
Outputs: Integrin alphaXbeta2:JAM3
Compartment: plasma membrane
Where:
  ITGAX:ITGB2 = complex of ITGB2, ITGAX
  Integrin alphaXbeta2:JAM3 = complex of ITGAX:ITGB2, jam3b
PMID: 12208882, 17525755, 17625065

Reaction 11: MERTK receptor binds ligands (Gas6 or Protein S)
Inputs: MERTK (mertka) [plasma membrane] + TAM receptor ligands [extracellular region]
Outputs: MERTK:MERKT ligands [plasma membrane]
Where:
  TAM receptor ligands = any of 11xCbxE-GAS6(39-678), 11xCbxE-PROS1
  11xCbxE-GAS6(39-678): with L-gamma-carboxyglutamic acid at 54, L-gamma-carboxyglutamic acid at 55, L-gamma-carboxyglutamic acid at 62, L-gamma-carboxyglutamic acid at 64, L-gamma-carboxyglutamic acid at 67, L-gamma-carboxyglutamic acid at 68, L-gamma-carboxyglutamic acid at 73, L-gamma-carboxyglutamic acid at 74, L-gamma-carboxyglutamic acid at 77, L-gamma-carboxyglutamic acid at 80, L-gamma-carboxyglutamic acid at 84
  11xCbxE-PROS1: with L-gamma-carboxyglutamic acid at 77, L-gamma-carboxyglutamic acid at 73, L-gamma-carboxyglutamic acid at 70, L-gamma-carboxyglutamic acid at 67, L-gamma-carboxyglutamic acid at 66, L-gamma-carboxyglutamic acid at 61, L-gamma-carboxyglutamic acid at 60, L-gamma-carboxyglutamic acid at 57, L-gamma-carboxyglutamic acid at 55, L-gamma-carboxyglutamic acid at 48, L-gamma-carboxyglutamic acid at 47
  MERTK:MERKT ligands = complex of MERTK (mertka), TAM receptor ligands
PMID: 17064312, 16737840, 17442946

Reaction 12: EPCAM binds itself to form homotypic cell adhesion
Inputs: 2 EPCAM
Outputs: EPCAM dimer
Compartment: plasma membrane
Where:
  EPCAM dimer = complex of 2 EPCAM
PMID: 8163559, 9382878, 17600130, 10606205

Reaction 13: CXADR binds to AMICA1
Inputs: CXADR + mpzl2b
Outputs: CXADR bound to JAML
Compartment: plasma membrane
Where:
  CXADR bound to JAML = complex of CXADR, mpzl2b
PMID: 16904340, 15800062

Reaction 14: P-selectin binds P-selectin ligand
Inputs: Selectins + 2 SELPLG
Outputs: Selectins:2xSELPG
Compartment: plasma membrane
Where:
  Selectins = any of esama, selp(39-372)
  Selectins:2xSELPG = complex of Selectins, 2 SELPLG
PMID: 14615387, 7521878, 17322099

Reaction 15: ITGA4:ITGB1 binds natalizumab
Inputs: AN100226 (6591) [extracellular region] + ITGA4:ITGB1 [plasma membrane]
Outputs: ITGA4:ITGB1:natalizumab [plasma membrane]
PMID: 15851719, 15293871

Reaction 16: JAM2 dimerises
Inputs: 2 jam2a
Outputs: JAM2 dimer
Compartment: plasma membrane
Where:
  JAM2 dimer = complex of 2 jam2a
PMID: 17525755

Reaction 17: PSGs bind proteoglycans and TGF-beta1
Inputs: Proteoglycans,TGFB1 [plasma membrane] + PSGs [extracellular region]
Outputs: PSGs:Proteoglycan,TGFB1 [plasma membrane]
Where:
  Proteoglycans,TGFB1 = any of GPC1 (gpc1a), SDC1, 2, 4, (3), tgfb1a(279-390)
  SDC1, 2, 4, (3) = any of HS(1)-SDC2, HS(1)-SDC4
  HS(1)-SDC2: with O-xylosyl-L-serine
  HS(1)-SDC4: with O-xylosyl-L-serine
  PSGs = any of PSG1, Homologues of PSG11, ceacam1(35-335)
  Homologues of PSG11 = any of PSG11 (zgc:198329), ceacam1(35-335), si:ch211-264f5.6(35-335)
  PSGs:Proteoglycan,TGFB1 = complex of Proteoglycans,TGFB1, PSGs
PMID: 21193412, 20335639, 25023693, 16885531, 23945545, 1690992

Reaction 18: Integrin alphaMbeta2 (MAC1) binds JAM3
Inputs: Integrin alphaMbeta2 + jam3b
Outputs: Integrin alphaMbeta2:JAM3
Compartment: plasma membrane
Where:
  Integrin alphaMbeta2 = complex of ITGAM, ITGB2
  Integrin alphaMbeta2:JAM3 = complex of Integrin alphaMbeta2, jam3b
PMID: 17525755, 17379836

Reaction 19: F11R dimerises
Inputs: 2 f11r.1
Outputs: F11R dimer
Compartment: plasma membrane
Where:
  F11R dimer = complex of 2 f11r.1
PMID: 17525755, 17615384, 16783819, 17505016

Participating genes (sub-pathways included) (77): 6591, A0A0R4ICS1, A0A0R4IQ34, A8WHQ8, F1QD95, F1QSJ9, F1R1B9, X1WC45, angpt1, angpt2a, atp1b1b, atp1b2b, atp1b3b, bsg, cav1, cd44a, cd74a, ceacam1, cxadr, epcam, esama, f11r.1, fn1a, fynb, gas6, gpc1a, grb2a, grb2b, hrasb, itga3b, itga5, itgav, itgb1a, itgb2, itgb3b, jam2a, jam3b, kras, lck, mag, mertka, mif, mmp13a.2, mpzl2b, nras, pik3ca, pik3cb, pik3r1, pik3r2, plcg1, ppifb, ppil2, pros1, ptpn6, sdc2, sdc4, selp, selplg, si:ch211-132g1.4, si:ch211-264f5.6, slc16a1a, slc16a3a, slc16a8, slc3a2a, slc7a10b, slc7a11, slc7a5, slc7a6, slc7a7, slc7a8a, slc7a9, sos1, src, tek, tgfb1a, yes1, zgc:198329